L-fucose degradation in Paenibacillus taihuensis

Class: Carbohydrate degradation. Proteins placed by automatic annotation (unreviewed entries).

Sub-pathway: L-lactaldehyde and glycerone phosphate from L-fucose
Step 1 of 3: L-fucose isomerase (EC 5.3.1.25). Genes: fucI (A8990_12173, A0A3D9RRT7)
  L-fucose = L-fuculose [RHEA:17233]
